# Lipid metabolism > glycerolipid metabolism > phosphatidate biosynthesis > endoplasmic reticulum phosphatidate biosynthesis > NAD-dependent glycerol-3-phosphate dehydrogenase

Organism: Cucumis sativus
Source: MapMan bin assignment (MapMan store resource 536)

Genes assigned to this bin (2):
- csav3_4g027640
- csav3_5g024850

Identifier: 5.2.1.2.1
Parent bin: Lipid metabolism > glycerolipid metabolism > phosphatidate biosynthesis > endoplasmic reticulum phosphatidate biosynthesis
